CDP-diacylglycerol biosynthesis in Microbotryum saponariae

Class: Phospholipid metabolism. Proteins placed by automatic annotation (unreviewed entries).

Sub-pathway: CDP-diacylglycerol from sn-glycerol 3-phosphate
Step 3 of 3: phosphatidate cytidylyltransferase (EC 2.7.7.41). Genes: BZ3500_MVSOF-1268-A1-R1_CHR5-2G07738 (A0A2X0KFJ6)
  a 1,2-diacyl-sn-glycero-3-phosphate + CTP + H(+) = a CDP-1,2-diacyl-sn-glycerol + diphosphate [RHEA:16229]

Not placed at a step:
Other members. Genes: BZ3500_MVSOF-1268-A1-R1_CHR3-2G06332 (A0A2X0LXY1)
